EMBL GEMs Salinivirga cyanobacteriivorans L21 Spi D4: Histidine metabolism
Organism: Salinivirga cyanobacteriivorans L21 Spi D4
14 reactions and 12 genes.
The model file names no subsystems; reactions are grouped by the subsystem or pathway that their identifiers have in BiGG, VMH, KEGG or MetaCyc, so a group may be only a fragment of its pathway.

1. N-Formyl-L-glutamate amidohydrolase (NFORGLUAH), EC 3.5.1.68
   H2O + N-Formyl-L-glutamate → Formate + L-Glutamate + 2 H+  (cytosol)

2. Histidinol-phosphate transaminase (HSTPT), EC 2.6.1.9
   L-Glutamate + 3-(Imidazol-4-yl)-2-oxopropyl phosphate → 2-Oxoglutarate + L-Histidinol phosphate  (cytosol)
   Genes: WP_057952849.1

3. Histidinol-phosphatase (HISTP), EC 3.1.3.15
   H2O + L-Histidinol phosphate → L-Histidinol + Phosphate  (cytosol)
   Genes: WP_057952850.1 or WP_057954124.1

4. Histidinol dehydrogenase (HISTD), EC 1.1.1.23
   H2O + L-Histidinol + 2 NAD+ → 3 H+ + L-Histidine + 2 NADH  (cytosol)
   Genes: WP_057952848.1

5. Histidase r (HISDr), EC 4.3.1.3
   L-Histidine → Ammonium + Urocanate  (cytosol)
   Genes: WP_057954409.1

6. Urocanase (URCN), EC 4.2.1.49
   H2O + Urocanate → 4-Imidazolone-5-propanoate  (cytosol)
   Genes: WP_057954472.1

7. Imidazolonepropionase (IZPN), EC 3.5.2.7
   H2O + 4-Imidazolone-5-propanoate → H+ + N-Formimidoyl-L-glutamate  (cytosol)
   Genes: WP_057954753.1

8. Phosphoribosylpyrophosphate synthetase (PRPPS), EC 2.7.6.1
   ATP + Alpha-D-Ribose 5-phosphate ⇌ AMP + H+ + 5-Phospho-alpha-D-ribose 1-diphosphate  (cytosol)
   Genes: WP_057953921.1

9. ATP phosphoribosyltransferase (ATPPRT), EC 2.4.2.17
   ATP + 5-Phospho-alpha-D-ribose 1-diphosphate → Diphosphate + 1-(5-Phosphoribosyl)-ATP  (cytosol)
   Genes: WP_095532275.1

10. Phosphoribosyl-ATP pyrophosphatase (PRATPP), EC 3.6.1.31
   H2O + 1-(5-Phosphoribosyl)-ATP → H+ + Diphosphate + 1-(5-Phosphoribosyl)-AMP  (cytosol)
   Genes: WP_057952848.1 or WP_057952854.1

11. Phosphoribosyl-AMP cyclohydrolase (PRAMPC), EC 3.5.4.19
   H2O + 1-(5-Phosphoribosyl)-AMP → 1-(5-Phosphoribosyl)-5-[(5-phosphoribosylamino)methylideneamino]imidazole-4-carboxamide  (cytosol)
   Genes: WP_057952848.1 or WP_057952854.1

12. 1-(5-phosphoribosyl)-5-[(5-phosphoribosylamino)methylideneamino)imidazole-4-carboxamide isomerase (PRMICI), EC 5.3.1.16
   1-(5-Phosphoribosyl)-5-[(5-phosphoribosylamino)methylideneamino]imidazole-4-carboxamide ⇌ 5-[(5-phospho-1-deoxyribulos-1-ylamino)methylideneamino]-1-(5-phosphoribosyl)imidazole-4-carboxamide  (cytosol)
   Genes: WP_057952852.1

13. Imidazole-glycerol-3-phosphate synthase (IG3PS), EC 4.1.3.-
   L-Glutamine + 5-[(5-phospho-1-deoxyribulos-1-ylamino)methylideneamino]-1-(5-phosphoribosyl)imidazole-4-carboxamide → 5-Amino-1-(5-Phospho-D-ribosyl)imidazole-4-carboxamide + D-erythro-1-(Imidazol-4-yl)glycerol 3-phosphate + L-Glutamate + H+  (cytosol)
   Genes: WP_057952853.1

14. Imidazoleglycerol-phosphate dehydratase (IGPDH), EC 4.2.1.19
   D-erythro-1-(Imidazol-4-yl)glycerol 3-phosphate → H2O + 3-(Imidazol-4-yl)-2-oxopropyl phosphate  (cytosol)
   Genes: WP_057952850.1

Genes: WP_095532275.1, WP_057954409.1, WP_057952848.1, WP_057952850.1, WP_057954124.1, WP_057952849.1, WP_057952853.1, WP_057954753.1, WP_057952854.1, WP_057952852.1, WP_057953921.1, WP_057954472.1